MapMan bin: Solute transport > channels > chloride anion channel (VCCN)
Species: Pisum sativum
Database: MapMan bin assignment (PLAZA 5.0)
Identifier: 24.3.8
Parent bin: Solute transport > channels

Genes assigned to this bin (1):
- Psat4g154400
